Sebaleic acid formation and metabolism
Mus musculus pathway, WikiPathways WP5315
This pathway was inferred from Homo sapiens pathway WP5315.gpml (WP5315_r134474) with a 83.0% conversion rate.
Classified as: classic metabolic pathway; lipid metabolic pathway; fatty acid biosynthetic pathway

Formation of sebaleic acid and its related octadecanoids

Steps of the pathway (the order is not curated; it follows the arrows of the diagram):
1. Palmitoyl CoA is converted to Sapienoyl-CoA (catalysed by Fads2; Rhea 37024; PMID 12713571)
2. Palmitoyl CoA is converted to Palmitic Acid
3. Sapienoyl-CoA is converted to 8Z-octadecenoyl-CoA (dashed line)
4. Sapienoyl-CoA is converted to Sapienic acid
5. 8Z-octadecenoyl-CoA is converted to Sebaleoyl CoA (catalysed by Fads1; PMID 35053341)
6. Sebaleoyl CoA is converted to Sebaleic acid
7. Sebaleic acid is converted to 5S-HODE (catalysed by Alox5; PMID 18287092)
8. 5S-HODE is converted to 5-KODE (catalysed by Unidentified; PMID 18287092)
9. 5S-HODE is converted to 5S-18-DiODE (catalysed by Cyp4f18; PMID 18287092)
10. 5-KODE is converted to 5-oxo-18-ODE (catalysed by Cyp4f18; PMID 18287092)
11. Sapienic acid is converted to Sapienoyl-CoA (catalysed by Acsl1)
12. Palmitic Acid is converted to Palmitoyl CoA (catalysed by Acsl1; Rhea 30752)

Gene products (5): Acsl1, Fads2, Alox5, Fads1, Cyp4f18

Small molecules: Palmitic Acid (LIPID MAPS LMFA01010001), Sebaleic acid (LIPID MAPS LMFA01030323), 5-oxo-18-ODE (LIPID MAPS LMFA02000396), Sebaleoyl CoA (LIPID MAPS LMFA07050490), Palmitoyl CoA (LIPID MAPS LMFA07050360), Sapienic acid (LIPID MAPS LMFA01030267), 5-KODE (LIPID MAPS LMFA02000395), Sapienoyl-CoA (LIPID MAPS LMFA07050488), 5S-HODE (LIPID MAPS LMFA02000394), 8Z-octadecenoyl-CoA (LIPID MAPS LMFA07050489), 5S-18-DiODE (LIPID MAPS LMFA02000397)

Notes on components:
- Fads1: EC:1.14.19.44
References:
- Ge L et al. (2003) Identification of the delta-6 desaturase of human sebaceous glands: expression and enzyme activity. J Invest Dermatol. PMID 12713571
- Küçüksayan E et al. (2022) Sapienic Acid Metabolism Influences Membrane Plasticity and Protein Signaling in Breast Cancer Cell Lines. Cells. PMID 35053341
- Cossette C et al. (2008) Human neutrophils convert the sebum-derived polyunsaturated fatty acid Sebaleic acid to a potent granulocyte chemoattractant. J Biol Chem. PMID 18287092